MapMan bin: Protein modification > glycosylation > O-linked glycosylation > hydroxyproline O-linked glycosylation > hydroxyproline-O-galactosyltransferase (GALT)
Species: Manihot esculenta
Database: MapMan bin assignment (MapMan store resource 540)
Identifier: 18.1.2.1.3
Parent bin: Protein modification > glycosylation > O-linked glycosylation > hydroxyproline O-linked glycosylation

Genes assigned to this bin (5):
- LOC110601787 (hydroxyproline O-galactosyltransferase GALT2)
- LOC110599720 (hydroxyproline O-galactosyltransferase GALT6)
- LOC110619243 (hydroxyproline O-galactosyltransferase GALT6)
- LOC110615889 (hydroxyproline O-galactosyltransferase GALT6)
- LOC110617525 (hydroxyproline O-galactosyltransferase GALT6)
